Organism: Glycine max
Source: MapMan bin assignment (PLAZA 5.0)

Genes assigned to this bin (2):
- Glyma.14G065100
- LOC100812671 (DDB1- and CUL4-associated factor 13)

MapMan bin: Protein biosynthesis > ribosome biogenesis > small ribosomal subunit (SSU) > SSU processome > pre-40S ribosomal subunit nuclear assembly > assembly factor (Sof1)
Identifier: 17.1.3.2.1.7
Parent bin: Protein biosynthesis > ribosome biogenesis > small ribosomal subunit (SSU) > SSU processome > pre-40S ribosomal subunit nuclear assembly
